# RNA processing > pre-mRNA splicing > spliceosome assembly and disassembly > Intron-Lariat Spliceosome (ILS) complex

Organism: Olea europaea
Source: MapMan bin assignment (PLAZA 5.0)

RNA processing > pre-mRNA splicing > spliceosome assembly and disassembly > Intron-Lariat Spliceosome (ILS) complex > component ILP1 (2):
Oeu041359.1, Oeu041360.1

RNA processing > pre-mRNA splicing > spliceosome assembly and disassembly > Intron-Lariat Spliceosome (ILS) complex > component STIPL (2):
Oeu027900.2, Oeu028990.1

Identifier: 16.2.7.3
Parent bin: RNA processing > pre-mRNA splicing > spliceosome assembly and disassembly
Child terms with annotated genes: RNA processing > pre-mRNA splicing > spliceosome assembly and disassembly > Intron-Lariat Spliceosome (ILS) complex > component ILP1 (2); RNA processing > pre-mRNA splicing > spliceosome assembly and disassembly > Intron-Lariat Spliceosome (ILS) complex > component STIPL (2)
